Lipoprotein biosynthesis (diacylglyceryl transfer) in Elizabethkingia argenteiflava

Class: Protein modification. Proteins placed by automatic annotation (unreviewed entries).

Member: phosphatidylglycerol--prolipoprotein diacylglyceryl transferase (EC 2.5.1.145). Genes: lgt (GNY06_10235, A0A845PV80)
  L-cysteinyl-[prolipoprotein] + a 1,2-diacyl-sn-glycero-3-phospho-(1'-sn-glycerol) = an S-1,2-diacyl-sn-glyceryl-L-cysteinyl-[prolipoprotein] + sn-glycerol 1-phosphate + H(+) [RHEA:56712]
